Proline biosynthesis in Venatoribacter cucullus ASxL5

Genome GCF_016132445.1 (Gammaproteobacteria); 3 of 4 orthologous groups present.

- ProB, Glutamate 5-kinase (COG0263; EC 2.7.2.11): GJQ55_RS02405 (WP_228345923.1, 379 aa)
- ProA, Gamma-glutamyl phosphate reductase (COG0014; EC 1.2.1.41): GJQ55_RS02295 (WP_228345901.1, 418 aa)
- ProC, Pyrroline-5-carboxylate reductase (COG0345; EC 1.5.1.2): GJQ55_RS00850 (WP_228345622.1, 272 aa)
Not found in this genome: OCDMu (COG2423)
